Nucleotide metabolism > pyrimidines > catabolism > cytidine deaminase (CDA)
Manihot esculenta, MapMan bin assignment (MapMan store resource 540)

Identifier: 6.2.4.2
Parent bin: Nucleotide metabolism > pyrimidines > catabolism

Genes assigned to this bin (2):
- LOC110612911 (cytidine deaminase 1)
- LOC110615737 (cytidine deaminase 1)
